EMBL GEMs Psychroserpens damuponensis JCM 17632: Glycine and Serine Metabolism
Organism: Psychroserpens damuponensis JCM 17632
10 reactions and 10 genes.
The model file names no subsystems; reactions are grouped by the subsystem or pathway that their identifiers have in BiGG, VMH, KEGG or MetaCyc, so a group may be only a fragment of its pathway.

1. D-serine dehydrogenase
   NADP+ + D-Serine ⇌ 2-Aminomalonate semialdehyde + H+ + NADPH  (cytosol)
   Genes: WP_040279713.1

2. L-serine dehydrogenase, EC 1.1.1.276
   NADP+ + L-Serine ⇌ 2-Aminomalonate semialdehyde + H+ + NADPH  (cytosol)
   Genes: WP_040279713.1

3. Glycerate kinase, EC 2.7.1.31
   ATP + (R)-Glycerate → D-Glycerate 2-phosphate + ADP + H+  (cytosol)
   Genes: WP_040280459.1

4. Phosphoglycerate dehydrogenase, EC 1.1.1.95
   3-Phospho-D-glycerate + NAD+ → 3-Phosphohydroxypyruvate + H+ + NADH  (cytosol)
   Genes: WP_040279336.1 or WP_040282023.1

5. Phosphoserine transaminase, EC 2.6.1.52
   3-Phosphohydroxypyruvate + L-Glutamate → 2-Oxoglutarate + O-Phospho-L-serine  (cytosol)
   Genes: WP_040282021.1

6. Phosphoserine phosphatase (L-serine), EC 3.1.3.3
   H2O + O-Phospho-L-serine → Phosphate + L-Serine  (cytosol)
   Genes: WP_040279160.1

7. Glycine hydroxymethyltransferase, reversible, EC 2.1.2.1
   L-Serine + 5,6,7,8-Tetrahydrofolate ⇌ Glycine + H2O + 5,10-Methylenetetrahydrofolate  (cytosol)
   Genes: WP_040280011.1

8. Glycine C-acetyltransferase, EC 2.3.1.37
   Acetyl-CoA + Glycine ⇌ L-2-Amino-3-oxobutanoate + CoA  (cytosol)
   Genes: WP_040279495.1 or WP_040280565.1

9. L-serine deaminase, EC 4.3.1.19
   L-Serine → Ammonium + Pyruvate  (cytosol)
   Genes: WP_040280098.1

10. D-serine deaminase, EC 4.3.1.18
   D-Serine → Ammonium + Pyruvate  (cytosol)
   Genes: WP_040280098.1

Genes: WP_040279713.1, WP_040280011.1, WP_040279495.1, WP_040280565.1, WP_040280459.1, WP_040279336.1, WP_040282023.1, WP_040282021.1, WP_040279160.1, WP_040280098.1